Pathway: RNA degradation - Mesomycoplasma moatsii
KEGG pathway mmoa03018
Organism: Mesomycoplasma moatsii (Prokaryotes > Bacteria > Mycoplasmatota > Mesomycoplasma)
Genes are placed on KEGG's reference pathway by orthology. The organism may not use every step.
Only part of this genome's gene assignments is listed here.
Class: Genetic Information Processing > Folding, sorting and degradation

The correct processing, quality control and turnover of cellular RNA molecules are critical to many aspects in the expression of genetic information. In eukaryotes, two major pathways of mRNA decay exist and both pathways are initiated by poly(A) shortening of the mRNA. In the 5' to 3' pathway, this is followed by decapping which then permits the 5' to 3' exonucleolytic degradation of transcripts. In the 3' to 5' pathway, the exosome, a large multisubunit complex, plays a key role. The exosome exists in archaeal cells, too. In bacteria, endoribonuclease E, a key enzyme involved in RNA decay and processing, organizes a protein complex called degradosome. RNase E or R interacts with the phosphate-dependent exoribonuclease polynucleotide phosphorylase, DEAD-box helicases, and additional factors in the RNA-degrading complex.

## Genes
pfkA (V5E84_00495): 6-phosphofructokinase [K00850; EC 2.7.1.11]
dnaK (V5E84_02400): molecular chaperone DnaK [K04043]
rnr (V5E84_00940): ribonuclease R [K12573; EC 3.1.13.1]
V5E84_03300: ribonuclease J [K12574; EC 3.1.-.-]
